Chitin degradation in Yersinia ruckeri

Class: Glycan degradation. Proteins placed by automatic annotation (unreviewed entries).

Member: chitin disaccharide deacetylase (EC 3.5.1.105). Genes: chbG (NCTC10476_00074, A0A085UBR3)
  N,N'-diacetylchitobiose + H2O = N-acetyl-beta-D-glucosaminyl-(1->4)-D-glucosamine + acetate [RHEA:27469]
  diacetylchitobiose-6'-phosphate + H2O = N'-monoacetylchitobiose-6'-phosphate + acetate [RHEA:35083]
